Protein biosynthesis > ribosome biogenesis > large ribosomal subunit (LSU) > LSU proteome > component RPL9
Oryza sativa ssp. japonica, MapMan bin assignment (PLAZA 5.0)

Identifier: 17.1.2.1.8
Parent bin: Protein biosynthesis > ribosome biogenesis > large ribosomal subunit (LSU) > LSU proteome

Genes assigned to this bin (2):
- LOC4327999 (large ribosomal subunit protein uL6-like)
- LOC4347422 (60S ribosomal protein L9-like)
